Organism: Paenibacillus algorifonticola. Proteins placed by automatic annotation (unreviewed entries).

Sub-pathway: (S)-lactate from pyruvate
Step 1 of 1: L-lactate dehydrogenase (EC 1.1.1.27). Genes: ldh (SAMN04487969_11533, A0A1I2G9W2), ldh (SAMN04487969_11791, A0A1I2GR81)
  (S)-lactate + NAD(+) = pyruvate + NADH + H(+) [RHEA:23444]

Pathway: pyruvate fermentation to lactate (fermentation) in Paenibacillus algorifonticola.
